Pathway: Glycine, serine and threonine metabolism - Vigna unguiculata (cowpea)
KEGG pathway vun00260
Organism: Vigna unguiculata (cowpea) (Eukaryotes > Plants > Eudicots > Pea family)
The steps and any description are KEGG's general ones. This genome's genes are matched to them by orthology.
Class: Metabolism > Amino acid metabolism

[Threonine biosynthesis, aspartate => homoserine => threonine (module M00018, complete in this genome)]
1. L-Aspartate => 4-Phospho-L-aspartate. ATP + L-Aspartate <=> ADP + 4-Phospho-L-aspartate (R00480, EC 2.7.2.4). Catalysed by aspartate kinase: 114182059; bifunctional aspartokinase / homoserine dehydrogenase 1: 114178517, 114195635.
2. 4-Phospho-L-aspartate => L-Aspartate 4-semialdehyde. L-Aspartate 4-semialdehyde + Orthophosphate + NADP+ <=> 4-Phospho-L-aspartate + NADPH + H+ (R02291, EC 1.2.1.11). Catalysed by aspartate-semialdehyde dehydrogenase: 114175836.
3. L-Aspartate 4-semialdehyde <=> L-Homoserine. L-Homoserine + NAD+ <=> L-Aspartate 4-semialdehyde + NADH + H+ (R01773, EC 1.1.1.3). Catalysed by bifunctional aspartokinase / homoserine dehydrogenase 1: 114178517, 114195635. Alternatively: L-Homoserine + NADP+ <=> L-Aspartate 4-semialdehyde + NADPH + H+ (R01775, EC 1.1.1.3). Catalysed by bifunctional aspartokinase / homoserine dehydrogenase 1: 114178517, 114195635.
4. L-Homoserine => O-Phospho-L-homoserine. ATP + L-Homoserine <=> ADP + O-Phospho-L-homoserine (R01771, EC 2.7.1.39). Catalysed by homoserine kinase: 114195214.
5. O-Phospho-L-homoserine => L-Threonine. O-Phospho-L-homoserine + H2O <=> L-Threonine + Orthophosphate (R01466, EC 4.2.3.1). Catalysed by threonine synthase: 114179507, 114185272.

[Serine biosynthesis, glycerate-3P => serine (module M00020, complete in this genome)]
1. 3-Phospho-D-glycerate <=> 3-Phosphonooxypyruvate. 3-Phospho-D-glycerate + NAD+ <=> 3-Phosphonooxypyruvate + NADH + H+ (R01513, EC 1.1.1.95). Catalysed by D-3-phosphoglycerate dehydrogenase / 2-oxoglutarate reductase: 114191543, 114194083.
2. 3-Phosphonooxypyruvate <=> O-Phospho-L-serine. O-Phospho-L-serine + 2-Oxoglutarate <=> 3-Phosphonooxypyruvate + L-Glutamate (R04173, EC 2.6.1.52). Catalysed by phosphoserine aminotransferase: 114173808, 114175766, 114191398.
3. O-Phospho-L-serine => L-Serine. O-Phospho-L-serine + H2O <=> L-Serine + Orthophosphate (R00582, EC 3.1.3.3). Catalysed by phosphoserine phosphatase: PSP (114166822), 114167082, 114167083.

[Betaine biosynthesis, choline => betaine (module M00555, complete in this genome)]
1. Choline => Betaine aldehyde. Choline + Oxygen + 2 Reduced ferredoxin + 2 H+ <=> Betaine aldehyde + 2 H2O + 2 Oxidized ferredoxin (R07409, EC 1.14.15.7). Catalysed by choline monooxygenase: 114175893.
2. Betaine aldehyde => Betaine. Betaine aldehyde + NAD+ + H2O <=> Betaine + NADH + 2 H+ (R02565, EC 1.2.1.8). Catalysed by betaine-aldehyde dehydrogenase: 114164863, 114179073; aldehyde dehydrogenase family 7 member A1: ALDH7B4 (114163305). Alternatively: Betaine aldehyde + NADP+ + H2O <=> Betaine + NADPH + 2 H+ (R02566, EC 1.2.1.8). Catalysed by betaine-aldehyde dehydrogenase: 114164863, 114179073; aldehyde dehydrogenase family 7 member A1: ALDH7B4.

[Glycine cleavage system (module M00621, complete in this genome)]
1. Glycine + Lipoylprotein <=> [Protein]-S8-aminomethyldihydrolipoyllysine + CO2 (R03425, EC 1.4.4.2). Catalysed by glycine cleavage system P protein (glycine dehydrogenase): 114162333, 114193401.
2. [Protein]-S8-aminomethyldihydrolipoyllysine + Tetrahydrofolate <=> Dihydrolipoylprotein + 5,10-Methylenetetrahydrofolate + Ammonia (R04125, EC 2.1.2.10). Catalysed by glycine cleavage system T protein (aminomethyltransferase): 114178290, 114187378.
3. Dihydrolipoylprotein => Lipoylprotein. Dihydrolipoylprotein + NAD+ <=> Lipoylprotein + NADH + H+ (R03815, EC 1.8.1.4). Catalysed by dihydrolipoyl dehydrogenase: 114175599, FLBR (114177839), 114195929.
4. From the substrate of step 2: Glycine + Tetrahydrofolate => Ammonia + 5,10-Methylenetetrahydrofolate. Glycine + Tetrahydrofolate + NAD+ <=> 5,10-Methylenetetrahydrofolate + Ammonia + CO2 + NADH + H+ (R01221, EC 1.4.1.27). Catalysed by glycine cleavage system P protein (glycine dehydrogenase): 114162333, 114193401; dihydrolipoyl dehydrogenase: 114175599, FLBR, 114195929; glycine cleavage system T protein (aminomethyltransferase): 114178290, 114187378; glycine cleavage system H protein: 114173111, 114174938, 114190292.

[Betaine degradation, bacteria, betaine => pyruvate (module M00975, partly present)]
1. Betaine => N,N-Dimethylglycine. Reaction R13016. No gene is listed for this step.
2. N,N-Dimethylglycine => Sarcosine. Reaction R01564 or R01565 or R13028. No gene is listed for this step.
3. Sarcosine => Glycine. Sarcosine + H2O + Oxygen <=> Glycine + Formaldehyde + Hydrogen peroxide (R00610, EC 1.5.3.1). Catalysed by sarcosine oxidase / L-pipecolate oxidase: 114164664.
4. Glycine <=> L-Serine. 5,10-Methylenetetrahydrofolate + Glycine + H2O <=> Tetrahydrofolate + L-Serine (R00945, EC 2.1.2.1). Catalysed by glycine hydroxymethyltransferase: 114163192, 114176110, 114179054, 114179474, 114187847, 114187885, 114194504.
5. L-Serine => Pyruvate. L-Serine <=> Pyruvate + Ammonia (R00220, EC 4.3.1.19). Catalysed by threonine dehydratase: OMR1 (114192040).

[Further reactions]
- L-Threonine <=> Glycine. L-Threonine <=> Glycine + Acetaldehyde (R00751, EC 4.1.2.48). Catalysed by threonine aldolase: 114187113, 114192078.
- Aminoacetone => Methylglyoxal. Aminoacetone + H2O + Oxygen <=> Methylglyoxal + Ammonia + Hydrogen peroxide (R02529, EC 1.4.3.21). Catalysed by primary-amine oxidase: 114164078, 114164171, 114164670, 114164680, 114167043, 114173439, 114175573, 114176534, 114177557, 114180751, 114190870, 114191415, 114192035, AO1 (114192143).
- Glycine <=> Glyoxylate. Glycine + 2-Oxoglutarate <=> Glyoxylate + L-Glutamate (R00372, EC 2.6.1.4, 2.6.1.44). Catalysed by alanine-glyoxylate transaminase / (R)-3-amino-2-methylpropionate-pyruvate transaminase: 114165730, AGT2 (114179367), 114186135; alanine-glyoxylate transaminase / serine-glyoxylate transaminase / serine-pyruvate transaminase: AGT (114186661); glutamate--glyoxylate aminotransferase: AOAT2 (114173720).
- Glycine <=> L-Allothreonine. L-Allothreonine <=> Glycine + Acetaldehyde (R06171, EC 4.1.2.48). Catalysed by threonine aldolase: 114187113, 114192078.
- L-Threonine => 2-Oxobutanoate. L-Threonine <=> 2-Oxobutanoate + Ammonia (R00996, EC 4.3.1.19). Catalysed by threonine dehydratase: OMR1.
- L-Serine <=> Hydroxypyruvate. L-Serine + Pyruvate <=> Hydroxypyruvate + L-Alanine (R00585, EC 2.6.1.51). Catalysed by alanine-glyoxylate transaminase / serine-glyoxylate transaminase / serine-pyruvate transaminase: AGT.
- L-Serine <=> Glycine. L-Serine + Glyoxylate <=> Hydroxypyruvate + Glycine (R00588, EC 2.6.1.45). Catalysed by alanine-glyoxylate transaminase / serine-glyoxylate transaminase / serine-pyruvate transaminase: AGT.
- L-Serine <=> D-Serine (R00589, EC 5.1.1.18). Catalysed by serine racemase: SR (114176096).
- L-Serine => L-Tryptophan. L-Serine + Indoleglycerol phosphate <=> L-Tryptophan + D-Glyceraldehyde 3-phosphate + H2O (R02722, EC 4.2.1.20). Catalysed by tryptophan synthase alpha chain: 114181110; tryptophan synthase beta chain: 114171220, 114174358, 114174653, TSB2 (114186543), 114188187; tryptophan synthase beta chain: TSBTYPE2 (114182668).
- D-Glycerate <=> Hydroxypyruvate. D-Glycerate + NAD+ <=> Hydroxypyruvate + NADH + H+ (R01388, EC 1.1.1.29, 1.1.1.81). Catalysed by glycerate dehydrogenase: HPR (114190526); glyoxylate/hydroxypyruvate reductase: 114167510.
- D-Glycerate <=> Hydroxypyruvate. D-Glycerate + NADP+ <=> Hydroxypyruvate + NADPH + H+ (R01392, EC 1.1.1.79, 1.1.1.81). Catalysed by glyoxylate/hydroxypyruvate reductase: 114167510.
- D-Glycerate => 3-Phospho-D-glycerate. ATP + D-Glycerate <=> ADP + 3-Phospho-D-glycerate (R01514, EC 2.7.1.31). Catalysed by D-glycerate 3-kinase: 114183317.
- 2-Phospho-D-glycerate <=> 3-Phospho-D-glycerate (R01518, EC 5.4.2.11, 5.4.2.12). Catalysed by 2,3-bisphosphoglycerate-dependent phosphoglycerate mutase: 114164746, 114175966, 114195411; 2,3-bisphosphoglycerate-independent phosphoglycerate mutase: IPGAM2 (114185029); 2,3-bisphosphoglycerate-dependent phosphoglycerate mutase: 114176137, 114178772.

[Modules complete in this genome]
- Serine biosynthesis, glycerate-3P => serine (M00020)
- Threonine biosynthesis, aspartate => homoserine => threonine (M00018)
- Betaine biosynthesis, choline => betaine (M00555)
- Glycine cleavage system (M00621)
